One subsystem of Path2Models BMID000000141403, a genome-scale metabolic model of Burkholderia ambifaria (strain MC40-6): 2 reactions and 1 gene.
The model assigns no subsystems; reactions are grouped by the KEGG pathway of their KEGG reaction, so a group may be only a fragment of its pathway. Arrows are two-way because the pipeline did not curate directions.

- (25R)-3alpha,7alpha-dihydroxy-5beta-cholestan-26-oyl-CoA(4-) ⇌ (25S)-3α,7α-dihydroxy-5β-cholestanoyl-CoA in the intracellular. 3alpha,7alpha-dihydroxy-5beta-cholestanoyl-CoA 25-epimerase (EC 5.1.99.4), encoded by BamMC406_5384.
- (25R)-3alpha,7alpha,12alpha-trihydroxy-5beta-cholestan-26-oyl-CoA(4-) ⇌ (25S)-3α,7α,12α-trihydroxy-5β-cholestanoyl-CoA in the intracellular. 3alpha,7alpha,12alpha-trihydroxy-5beta-cholestan-26-oyl-CoA 25-epimerase (EC 5.1.99.4), encoded by BamMC406_5384.

Subsystem: Primary bile acid biosynthesis